Cell division > cytokinesis > preprophase microtubule organization > TON1-TRM-PP2A (TTP) preprophase band formation complex > component *(TRM)
Solanum tuberosum, MapMan bin assignment (Mercator4 v7, UniTato)

Identifier: 12.4.1.2.2
Parent bin: Cell division > cytokinesis > preprophase microtubule organization > TON1-TRM-PP2A (TTP) preprophase band formation complex

Genes assigned to this bin (2):
- Soltu.DM.02G030780
- Soltu.DM.03G029140
